# Pyrimidine metabolism - Vulcanisaeta souniana
KEGG pathway vso00240
Organism: Vulcanisaeta souniana (Prokaryotes > Archaea > Thermoproteota > Vulcanisaeta)
Derived from the reference map by orthology, which does not show that the pathway is active here.
Only part of this genome's gene assignments is listed here.
Class: Metabolism > Nucleotide metabolism

Pyrimidine ribonucleotide biosynthesis, UMP => UDP/UTP,CDP/CTP (module M00052, complete in this genome):
Step 1: UMP <=> UDP. ATP + UMP <=> ADP + UDP (R00158, EC 2.7.4.22). Catalysed by uridylate kinase: Vsou_20570.
Step 2: UDP <=> UTP. ATP + UDP <=> ADP + UTP (R00156, EC 2.7.4.6). Catalysed by nucleoside-diphosphate kinase: Vsou_26110.
Step 3: UTP => CTP. ATP + UTP + Ammonia <=> ADP + Orthophosphate + CTP (R00571, EC 6.3.4.2). Catalysed by CTP synthase: pyrG (Vsou_20870). Alternatively: ATP + UTP + L-Glutamine + H2O <=> ADP + Orthophosphate + CTP + L-Glutamate (R00573, EC 6.3.4.2). Catalysed by CTP synthase: pyrG.
Step 4: CTP <=> CDP. ATP + CDP <=> ADP + CTP (R00570, EC 2.7.4.6). Catalysed by nucleoside-diphosphate kinase: Vsou_26110.

Pyrimidine deoxyribonucleotide biosynthesis, UDP => dTTP (module M00938, partly present):
Step 1: UDP => dUDP. dUDP + Thioredoxin disulfide + H2O <=> Thioredoxin + UDP (R02018, EC 1.17.4.1). Catalysed by ribonucleoside-diphosphate reductase alpha chain: Vsou_22260.
Step 2: dUDP <=> dUTP. ATP + dUDP <=> ADP + dUTP (R02331, EC 2.7.4.6). Catalysed by nucleoside-diphosphate kinase: Vsou_26110.
Step 3: dUTP => dUMP. Reaction R02100.
Step 4: dUMP => dTMP. 5,10-Methylenetetrahydrofolate + dUMP + NADPH + H+ <=> Tetrahydrofolate + dTMP + NADP+ (R06613, EC 2.1.1.148). Catalysed by thymidylate synthase (FAD): Vsou_07320.
Step 5: dTMP => dTDP. ATP + dTMP <=> ADP + dTDP (R02094, EC 2.7.4.9). Catalysed by dTMP kinase: Vsou_20130.
Step 6: dTDP <=> dTTP. ATP + dTDP <=> ADP + dTTP (R02093, EC 2.7.4.6). Catalysed by nucleoside-diphosphate kinase: Vsou_26110.

Deoxyribonucleotide biosynthesis, ADP/GDP/CDP/UDP => dATP/dGTP/dCTP/dUTP (module M00053, partly present):
Step 1: ADP => dADP. dADP + Thioredoxin disulfide + H2O <=> Thioredoxin + ADP (R02017, EC 1.17.4.1). Catalysed by ribonucleoside-diphosphate reductase alpha chain: Vsou_22260.
Step 2: dADP => dATP. ATP + dADP <=> ADP + dATP (R01137, EC 2.7.4.6). Catalysed by nucleoside-diphosphate kinase: Vsou_26110.
Step 3: New starting compound: GDP => dGDP. dGDP + Thioredoxin disulfide + H2O <=> GDP + Thioredoxin (R02019, EC 1.17.4.1). Catalysed by ribonucleoside-diphosphate reductase alpha chain: Vsou_22260.
Step 4: dGDP => dGTP. ATP + dGDP <=> ADP + dGTP (R01857, EC 2.7.4.6). Catalysed by nucleoside-diphosphate kinase: Vsou_26110.
Step 5: New starting compound: CDP => dCDP. dCDP + Thioredoxin disulfide + H2O <=> Thioredoxin + CDP (R02024, EC 1.17.4.1). Catalysed by ribonucleoside-diphosphate reductase alpha chain: Vsou_22260.
Step 6: dCDP <=> dCTP. ATP + dCDP <=> ADP + dCTP (R02326, EC 2.7.4.6). Catalysed by nucleoside-diphosphate kinase: Vsou_26110.
Step 7: New starting compound: UDP => dUDP. Reaction R02018 (Vsou_22260), as in step 1 of module M00938.
Step 8: dUDP <=> dUTP. Reaction R02331 (Vsou_26110), as in step 2 of module M00938.

Further reactions:
  L-Glutamine => Carbamoyl phosphate. 2 ATP + L-Glutamine + HCO3- + H2O <=> 2 ADP + Orthophosphate + L-Glutamate + Carbamoyl phosphate (R00575, EC 6.3.5.5). Catalysed by carbamoyl-phosphate synthase large subunit: Vsou_14170; carbamoyl-phosphate synthase small subunit: Vsou_14180.
  Carbamoyl phosphate => N-Carbamoyl-L-aspartate. Carbamoyl phosphate + L-Aspartate <=> Orthophosphate + N-Carbamoyl-L-aspartate (R01397, EC 2.1.3.2). Catalysed by aspartate carbamoyltransferase catalytic subunit: Vsou_09370; aspartate carbamoyltransferase regulatory subunit: Vsou_09360.
  N-Carbamoyl-L-aspartate <=> (S)-Dihydroorotate. (S)-Dihydroorotate + H2O <=> N-Carbamoyl-L-aspartate (R01993, EC 3.5.2.3). Catalysed by dihydroorotase: Vsou_00670, Vsou_16000.
  Orotate + 5-Phospho-alpha-D-ribose 1-diphosphate <=> Orotidine 5'-phosphate. Orotidine 5'-phosphate + Diphosphate <=> Orotate + 5-Phospho-alpha-D-ribose 1-diphosphate (R01870, EC 2.4.2.10). Catalysed by orotate phosphoribosyltransferase: Vsou_09350.
  Uracil => UMP. UMP + Diphosphate <=> Uracil + 5-Phospho-alpha-D-ribose 1-diphosphate (R00966, EC 2.4.2.9). Catalysed by uracil phosphoribosyltransferase: Vsou_13030.
  UMP => Uridine. UMP + H2O <=> Uridine + Orthophosphate (R00963, EC 3.1.3.5). Catalysed by 5'/3'-nucleotidase: Vsou_23770.
  Uridine <=> Uracil. Uridine + Orthophosphate <=> Uracil + alpha-D-Ribose 1-phosphate (R01876, EC 2.4.2.3). Catalysed by uridine phosphorylase: Vsou_01930.
  dUMP => dUDP. ATP + dUMP <=> ADP + dUDP (R02098, EC 2.7.4.9). Catalysed by dTMP kinase: Vsou_20130.
  dUMP => Deoxyuridine. dUMP + H2O <=> Deoxyuridine + Orthophosphate (R02102, EC 3.1.3.5). Catalysed by 5'/3'-nucleotidase: Vsou_23770.
  Deoxyuridine <=> Uracil. Deoxyuridine + Orthophosphate <=> Uracil + 2-Deoxy-D-ribose 1-phosphate (R02484, EC 2.4.2.3). Catalysed by uridine phosphorylase: Vsou_01930.
  dTMP => Thymidine. dTMP + H2O <=> Thymidine + Orthophosphate (R01569, EC 3.1.3.5). Catalysed by 5'/3'-nucleotidase: Vsou_23770.
  CMP => Cytidine. CMP + H2O <=> Cytidine + Orthophosphate (R00511, EC 3.1.3.5). Catalysed by 5'/3'-nucleotidase: Vsou_23770.
  CMP <=> CDP. ATP + CMP <=> ADP + CDP (R00512, EC 2.7.4.25). Catalysed by CMP/dCMP kinase: Vsou_13840.
  dCMP => Deoxycytidine. dCMP + H2O <=> Deoxycytidine + Orthophosphate (R01664, EC 3.1.3.5). Catalysed by 5'/3'-nucleotidase: Vsou_23770.
  dCMP <=> dCDP. ATP + dCMP <=> ADP + dCDP (R01665, EC 2.7.4.25). Catalysed by CMP/dCMP kinase: Vsou_13840.
  2'-Deoxy-5-hydroxymethylcytidine-5'-diphosphate => 2'-Deoxy-5-hydroxymethylcytidine-5'-triphosphate. 2'-Deoxy-5-hydroxymethylcytidine-5'-diphosphate + ATP <=> 2'-Deoxy-5-hydroxymethylcytidine-5'-triphosphate + ADP (R00139, EC 2.7.4.6). Catalysed by nucleoside-diphosphate kinase: Vsou_26110.
  dCTP => dUTP. dCTP + H2O <=> dUTP + Ammonia (R02325, EC 3.5.4.13). Catalysed by dCTP deaminase: Vsou_02720.
  3'-UMP => Uridine. 3'-UMP + H2O <=> Uridine + Orthophosphate (R01877, EC 3.1.3.6). Catalysed by 5'/3'-nucleotidase: Vsou_23770.
  3'-CMP => Cytidine. 3'-CMP + H2O <=> Cytidine + Orthophosphate (R02370, EC 3.1.3.6). Catalysed by 5'/3'-nucleotidase: Vsou_23770.

Modules complete in this genome:
  Pyrimidine ribonucleotide biosynthesis, UMP => UDP/UTP,CDP/CTP (M00052)
